Arginine and proline metabolism in Aquitalea pelogenes CCM 7557
Subsystem of EMBL GEMs Aquitalea pelogenes CCM 7557, a genome-scale metabolic model of Aquitalea pelogenes CCM 7557. It holds 40 reactions and 42 genes.
The model file names no subsystems; reactions are grouped by the subsystem or pathway that their identifiers have in BiGG, VMH, KEGG or MetaCyc, so a group may be only a fragment of its pathway.

- N2-Acetyl-L-ornithine + H2O -> Acetate + Ornithine in the cytosol. Acetylornithine deacetylase (EC 3.5.1.16), encoded by WP_062790572.1.
- Carbamoyl phosphate + Ornithine <-> L-Citrulline + H+ + Phosphate in the cytosol. Ornithine carbamoyltransferase (EC 2.1.3.3), encoded by WP_045848610.1 or WP_062786302.1.
- L-Aspartate + ATP + L-Citrulline -> AMP + N(omega)-(L-Arginino)succinate + H+ + Diphosphate in the cytosol. Argininosuccinate synthase (EC 6.3.4.5), encoded by WP_045848611.1.
- N(omega)-(L-Arginino)succinate <-> L-Arginine + Fumarate in the cytosol. Argininosuccinate lyase (EC 4.3.2.1), encoded by WP_062789424.1.
- L-Arginine + H+ -> Agmatine + CO2 in the cytosol. Arginine decarboxylase (EC 4.1.1.19), encoded by WP_045846677.1 or WP_045848609.1 or WP_062788463.1.
- Agmatine + H2O -> Putrescine + Urea in the cytosol. Agmatinase (EC 3.5.3.11), no gene assigned.
- 2-Oxoglutarate + Putrescine -> 4-Aminobutanal + L-Glutamate in the cytosol. Putrescine Transaminase (EC 2.6.1.82), no gene assigned.
- 4-Aminobutanal + H2O + NAD+ -> 4-Aminobutanoate + 2 H+ + NADH in the cytosol. Aminobutyraldehyde dehydrogenase (EC 1.2.1.3), encoded by WP_062786516.1.
- 4-Aminobutanoate + 2-Oxoglutarate -> L-Glutamate + Succinic semialdehyde in the cytosol. 4-aminobutyrate transaminase (EC 2.6.1.19), encoded by WP_045846768.1 or WP_062787625.1 or WP_062787701.1.
- Acetyl-CoA + L-Glutamate -> N-Acetyl-L-glutamate + CoA + H+ in the cytosol. N-acetylglutamate synthase (EC 2.3.1.1), encoded by WP_045845524.1 or WP_062790944.1.
- N-Acetyl-L-glutamate + ATP -> N-Acetyl-L-glutamyl 5-phosphate + ADP in the cytosol. Acetylglutamate kinase (EC 2.7.2.8), encoded by WP_045846773.1.
- N-Acetyl-L-glutamate 5-semialdehyde + NADP+ + Phosphate <-> N-Acetyl-L-glutamyl 5-phosphate + H+ + NADPH in the cytosol. N-acetyl-g-glutamyl-phosphate reductase (EC 1.2.1.38), encoded by WP_045846618.1.
- N2-Acetyl-L-ornithine + 2-Oxoglutarate <-> N-Acetyl-L-glutamate 5-semialdehyde + L-Glutamate in the cytosol. Acetylornithine transaminase (EC 2.6.1.11), encoded by WP_045845300.1.
- N-Acetyl-L-glutamate 5-semialdehyde + H2O -> Acetate + L-Glutamate 5-semialdehyde in the cytosol. N-acetylornithine deacetylase, encoded by WP_062790572.1.
- L-Glutamate 5-semialdehyde -> 1-Pyrroline-5-carboxylate + H+ + H2O in the cytosol. L-glutamate 5-semialdehyde dehydratase (spontaneous), spontaneous (no gene).
- 1-Pyrroline-5-carboxylate + 2 H2O + NAD+ -> L-Glutamate + H+ + NADH in the cytosol. 1-pyrroline-5-carboxylate dehydrogenase (EC 1.5.1.12), encoded by WP_062788247.1.
- ATP + L-Glutamate -> ADP + L-Glutamate 5-phosphate in the cytosol. Glutamate 5-kinase (EC 2.7.2.11), encoded by WP_045846370.1.
- L-Glutamate 5-phosphate + H+ + NADPH -> L-Glutamate 5-semialdehyde + NADP+ + Phosphate in the cytosol. Glutamate-5-semialdehyde dehydrogenase (EC 1.2.1.41), encoded by WP_062788685.1.
- L-Glutamate + 2-keto-4-methylthiobutyrate -> 2-Oxoglutarate + L-Methionine in the cytosol. 2-keto-4-methylthiobutyrate transamination (EC 2.6.1.5, 2.6.1.57), encoded by WP_045848045.1 or WP_062786107.1.
- 2-Oxoglutarate + N2-Succinyl-L-ornithine -> L-Glutamate + N2-Succinyl-L-glutamate 5-semialdehyde in the cytosol. Succinylornithine transaminase (EC 2.6.1.81), encoded by WP_045845300.1.
- H2O + NAD+ + N2-Succinyl-L-glutamate 5-semialdehyde -> 2 H+ + NADH + N2-Succinyl-L-glutamate in the cytosol. Succinylglutamic semialdehyde dehydrogenase (EC 1.2.1.71), encoded by WP_062790482.1.
- H2O + N2-Succinyl-L-glutamate -> L-Glutamate + Succinate in the cytosol. Succinylglutamate desuccinylase (EC 3.5.1.96), encoded by WP_062788454.1.
- 1-Pyrroline-5-carboxylate + 2 H+ + NADPH -> NADP+ + L-Proline in the cytosol. Pyrroline-5-carboxylate reductase (EC 1.5.1.2), encoded by WP_062788986.1.
- H2O + NAD+ + Succinic semialdehyde -> 2 H+ + NADH + Succinate in the cytosol. Succinate-semialdehyde dehydrogenase (NAD) (EC 1.2.1.24), encoded by WP_045846713.1 or WP_045846767.1 or WP_062786485.1.
- H2O + NADP+ + Succinic semialdehyde -> 2 H+ + NADPH + Succinate in the cytosol. Succinate-semialdehyde dehydrogenase (NADP) (EC 1.2.1.79), encoded by WP_045846713.1 or WP_045846767.1.
- S-Adenosylmethioninamine + Putrescine -> 5-Methylthioadenosine + H+ + Spermidine in the cytosol. Spermidine synthase (EC 2.5.1.16), encoded by WP_062788019.1 or WP_082086443.1.
- 5-Methylthioadenosine + Phosphate -> Adenine + 5-Methylthio-5-deoxy-D-ribose 1-phosphate in the cytosol. 5  methylthioadenosine phosphorylase (EC 2.4.2.28), encoded by WP_062786523.1.
- 5-Methylthio-5-deoxy-D-ribose 1-phosphate <-> 5-Methylthio-5-deoxy-D-ribulose 1-phosphate in the cytosol. 5-methylthioribose-1-phosphate isomerase (EC 5.3.1.23), no gene assigned.
- 5-Methylthio-5-deoxy-D-ribulose 1-phosphate -> H2O + 2,3-diketo-5-methylthio-1-phosphopentane in the cytosol. 5-Methylthio-5-deoxy-D-ribulose 1-phosphate dehydratase (EC 4.2.1.109), no gene assigned.
- 3 H2O + 2,3-diketo-5-methylthio-1-phosphopentane -> Formate + 6 H+ + Phosphate + 2-keto-4-methylthiobutyrate in the cytosol. 2 3 diketo 5 methylthio 1 phosphopentane degradation reaction, no gene assigned.
- L-Arginine + Pyruvate <-> L-Alanine + 2-Oxoarginine in the cytosol. L Arginine pyruvate transaminase (EC 2.6.1.84), encoded by WP_062790621.1.
- H+ + 2-Oxoarginine -> CO2 + 4-Guanidinobutanal in the cytosol. Oxoarginine decarboxylase (EC 4.1.1.75), no gene assigned.
- H2O + NAD+ + 4-Guanidinobutanal -> 2 H+ + NADH + 4 Guanidinobutanoate in the cytosol. 4 Guanidinobutanoate (EC 1.2.1.54), encoded by WP_062789762.1.
- H2O + 4 Guanidinobutanoate -> 4-Aminobutanoate + Urea in the cytosol. 4-Guanidinobutanoate amidinohydrolase (EC 3.5.3.7), encoded by WP_062790532.1.
- L-Arginine + Succinyl-CoA -> CoA + H+ + N2-Succinyl-L-arginine in the cytosol. Arginine succinyltransferase (EC 2.3.1.109), encoded by WP_045845298.1 or (WP_045845298.1 and WP_045845299.1).
- 2 H+ + 2 H2O + N2-Succinyl-L-arginine -> CO2 + 2 Ammonium + N2-Succinyl-L-ornithine in the cytosol. Succinylarginine dihydrolase (EC 3.5.3.23), encoded by WP_082696159.1.
- H+ + Ornithine -> CO2 + Putrescine in the cytosol. Ornithine Decarboxylase (EC 4.1.1.17), encoded by WP_045848609.1.
- S-Adenosyl-L-methionine + H+ -> S-Adenosylmethioninamine + CO2 in the cytosol. Adenosylmethionine decarboxylase (EC 4.1.1.50), encoded by WP_062788010.1.
- H2O + L-Prolinylglycine -> Glycine + L-Proline in the cytosol. Aminopeptidase (pro-gly), encoded by WP_045845105.1 or WP_062786206.1 or WP_062790564.1.
- 2 ATP + L-Glutamine + H2O + Bicarbonate -> 2 ADP + Carbamoyl phosphate + L-Glutamate + 2 H+ + Phosphate in the cytosol. Carbamoyl-phosphate synthase (glutamine-hydrolysing) (EC 6.3.5.5), encoded by WP_045845403.1.